Fatty acid biosynthesis in Acetanaerobacterium elongatum

Class: Lipid metabolism. Proteins placed by automatic annotation (unreviewed entries).

Member: beta-ketoacyl-[acyl-carrier-protein] synthase III (EC 2.3.1.180). Genes: fabH (SAMN05192585_13412, A0A1H0EJV1)
  malonyl-[ACP] + acetyl-CoA + H(+) = 3-oxobutanoyl-[ACP] + CO2 + CoA [RHEA:12080]
Member: 3-oxoacyl-[acyl-carrier-protein] reductase (EC 1.1.1.100). Genes: SAMN05192585_13410 (A0A1H0EJV2)
  a (3R)-hydroxyacyl-[ACP] + NADP(+) = a 3-oxoacyl-[ACP] + NADPH + H(+) [RHEA:17397]
Member: beta-ketoacyl-[acyl-carrier-protein] synthase I (EC 2.3.1.41); beta-ketoacyl-[acyl-carrier-protein] synthase II (EC 2.3.1.179). Genes: SAMN05192585_1349 (A0A1H0EJQ3)
  a fatty acyl-[ACP] + malonyl-[ACP] + H(+) = a 3-oxoacyl-[ACP] + holo-[ACP] + CO2 [RHEA:22836]
  (9Z)-hexadecenoyl-[ACP] + malonyl-[ACP] + H(+) = 3-oxo-(11Z)-octadecenoyl-[ACP] + holo-[ACP] + CO2 [RHEA:55040]
Other members. Genes: acpP (SAMN05192585_1343, A0A1H0EJC9), SAMN05192585_1348 (A0A1H0EJW6)
